A KEGG organism pathway
Organism: Delphinapterus leucas (beluga whale) (Eukaryotes > Animals > Mammals > Artiodactyla)
The steps and any description are KEGG's general ones. This genome's genes are matched to them by orthology.

[Interactions and regulation (reference wiring, genes placed by orthology)]
* FABP2 binds Fatty acid.
* FABP1 binds Fatty acid.

[Genes]
* PLA2G3 (111162770): group 3 secretory phospholipase A2 [K01047; EC 3.1.1.4]
* PLA2G1B (111162802): phospholipase A2 [K01047; EC 3.1.1.4]
* PLA2G2C (111163264): putative inactive group IIC secretory phospholipase A2 [K01047; EC 3.1.1.4]
* PLA2G2F (111163265): LOW QUALITY PROTEIN: group IIF secretory phospholipase A2 [K01047; EC 3.1.1.4]
* PLA2G5 (111163292): calcium-dependent phospholipase A2 isoform X1 [K01047; EC 3.1.1.4]
* PLA2G2D (111163293): group IID secretory phospholipase A2 [K01047; EC 3.1.1.4]
* PLA2G2E (111163294): group IIE secretory phospholipase A2 isoform X1 [K01047; EC 3.1.1.4]
* PLA2G10 (111163518): group 10 secretory phospholipase A2 [K01047; EC 3.1.1.4]
* 111164620: platelet glycoprotein 4-like [K06259]
* 111164621: platelet glycoprotein 4 [K06259]
* DGAT1 (111165111): LOW QUALITY PROTEIN: diacylglycerol O-acyltransferase 1 [K11155; EC 2.3.1.20, 2.3.1.75, 2.3.1.76]
* GOT2 (111165383): aspartate aminotransferase, mitochondrial [K14455; EC 2.6.1.1]
* FABP1 (111165437): fatty acid-binding protein, liver [K08750]
* 111166071: phospholipid phosphatase 3-like [K01080; EC 3.1.3.4, 3.1.3.113, 3.1.3.114, 3.1.3.115]
* SLC27A1 (111166587): long-chain fatty acid transport protein 1 isoform X1 [K08745; EC 6.2.1.-]
* APOA1 (111166884): apolipoprotein A-I [K08757]
* APOA4 (111166933): apolipoprotein A-IV isoform X1 [K08760]
* ACAT2 (111167584): acetyl-CoA acetyltransferase, cytosolic [K00626; EC 2.3.1.9]
* ACAT1 (111168074): acetyl-CoA acetyltransferase, mitochondrial [K00626; EC 2.3.1.9]
* PLPP2 (111170478): LOW QUALITY PROTEIN: phospholipid phosphatase 2 [K01080; EC 3.1.3.4, 3.1.3.113, 3.1.3.114, 3.1.3.115]
* AGPAT1 (111170954): 1-acyl-sn-glycerol-3-phosphate acyltransferase alpha [K13509; EC 2.3.1.51]
* PLA2G12A (111171501): group XIIA secretory phospholipase A2 [K01047; EC 3.1.1.4]
* 111172607: LOW QUALITY PROTEIN: pancreatic lipase-related protein 2 [K14075; EC 3.1.1.3]
* PNLIPRP1 (111172608): inactive pancreatic lipase-related protein 1 [K14074; EC 3.1.1.3]
* PNLIP (111172609): pancreatic triacylglycerol lipase [K14073; EC 3.1.1.3]
* 111172637: LOW QUALITY PROTEIN: gastric triacylglycerol lipase [K14452; EC 3.1.1.3]
* ABCG8 (111174723): ATP-binding cassette sub-family G member 8 [K05684]
* ABCG5 (111174820): LOW QUALITY PROTEIN: ATP-binding cassette sub-family G member 5 [K05683]
* APOB (111175030): apolipoprotein B-100 [K14462]
* PLPP3 (111175860): phospholipid phosphatase 3 [K01080; EC 3.1.3.4, 3.1.3.113, 3.1.3.114, 3.1.3.115]
* AGPAT2 (111177021): 1-acyl-sn-glycerol-3-phosphate acyltransferase beta [K13509; EC 2.3.1.51]
* CEL (111177087): bile salt-activated lipase [K12298; EC 3.1.1.3, 3.1.1.13]
* SLC27A4 (111177167): long-chain fatty acid transport protein 4 [K08745; EC 6.2.1.-]
* CLPS (111178732): colipase isoform X1 [K14460]
* MTTP (111179099): microsomal triglyceride transfer protein large subunit [K14463]
* MOGAT3 (111182288): LOW QUALITY PROTEIN: 2-acylglycerol O-acyltransferase 3 [K14456; EC 2.3.1.20, 2.3.1.22]
* PLA2G12B (111183503): group XIIB secretory phospholipase A2-like protein isoform X1 [K01047; EC 3.1.1.4]
* NPC1L1 (111184518): NPC1-like intracellular cholesterol transporter 1 isoform X1 [K14461]
* DGAT2 (111184877): diacylglycerol O-acyltransferase 2 [K11160; EC 2.3.1.20, 2.3.1.75]
* MOGAT2 (111184878): 2-acylglycerol O-acyltransferase 2 [K14457; EC 2.3.1.22]
* FABP2 (111186096): fatty acid-binding protein, intestinal [K08751]
* PLPP1 (111186684): phospholipid phosphatase 1 isoform X1 [K01080; EC 3.1.3.4, 3.1.3.113, 3.1.3.114, 3.1.3.115]
* SCARB1 (111187005): scavenger receptor class B member 1 isoform X1 [K13885]
* ABCA1 (111188018): phospholipid-transporting ATPase ABCA1 isoform X1 [K05641]

[Compounds on the reference map, across all species]
CoA; Acyl-CoA; Fatty acid; Diacylglycerol; Cholesterol; Phosphatidate; Triacylglycerol; 1-Acyl-sn-glycerol 3-phosphate; Phospholipid; Bile salt; 1-Acylglycerol; 2-Acylglycerol; Cholesterol ester

This pathway is Fat digestion and absorption - Delphinapterus leucas (beluga whale).
KEGG pathway dle04975
Class: Organismal Systems > Digestive system

Fat is an important energy source from food. More than 95% of dietary fat is long-chain triacylglycerols (TAG), the remaining being phospholipids (4.5%) and sterols. In the small intestine lumen, dietary TAG is hydrolyzed to fatty acids (FA) and monoacylglycerols (MAG) by pancreatic lipase. These products are then emulsified with the help of phospholipids (PL) and bile acids (BA) present in bile to form micelles. Free FAs and MAGs are taken up by the enterocyte where they are rapidly resynthesized in endoplasmic reticulum (ER) to form TAG. PLs from the diet as well as bile - mainly LPA - too are absorbed by the enterocyte and are acylated to form phosphatidic acid (PA), which is also converted into TAG. Absorbed cholesterol (CL) is acylated to cholesterol esters (CE). Within the ER, TAG joins CE and apolipoprotein B (ApoB) to form chylomicrons that enter circulation through the lymph.

[Related pathways]
* Glycerolipid metabolism; Tight junction; Pancreatic secretion; Bile secretion
